Malonyl-CoA biosynthesis in Streptomyces typhae

Class: Lipid metabolism. Proteins placed by automatic annotation (unreviewed entries).

Sub-pathway: malonyl-CoA from acetyl-CoA
Step 1 of 1: acetyl-CoA carboxytransferase (EC 2.1.3.15). Genes: GPA10_26315 (A0A6L6X389)
  N(6)-carboxybiotinyl-L-lysyl-[protein] + acetyl-CoA = N(6)-biotinyl-L-lysyl-[protein] + malonyl-CoA [RHEA:54728]
